# Pinene, camphor and geraniol degradation - Qipengyuania spongiae
KEGG pathway qsp00907
Organism: Qipengyuania spongiae (Prokaryotes > Bacteria > Alphaproteobacteria > Qipengyuania)
The steps and any description are KEGG's general ones. This genome's genes are matched to them by orthology.
Class: Metabolism > Metabolism of terpenoids and polyketides

## Reactions
7-Methyl-3-oxo-6-octenoyl-CoA => 5-Methylhex-4-enoyl-CoA. 7-Methyl-3-oxo-6-octenoyl-CoA + CoA <=> 5-Methylhex-4-enoyl-CoA + Acetyl-CoA (R08091, EC 2.3.1.16). Catalysed by acetyl-CoA acyltransferase: L1F33_02215, L1F33_05640.
(2E)-5-Methylhexa-2,4-dienoyl-CoA => 3-Hydroxy-5-methylhex-4-enoyl-CoA. (2E)-5-Methylhexa-2,4-dienoyl-CoA + H2O <=> 3-Hydroxy-5-methylhex-4-enoyl-CoA (R08093, EC 4.2.1.17). Catalysed by enoyl-CoA hydratase: L1F33_13915.
5-Methyl-3-oxo-4-hexenoyl-CoA => 3-Methylcrotonyl-CoA. 5-Methyl-3-oxo-4-hexenoyl-CoA + CoA <=> 3-Methylcrotonyl-CoA + Acetyl-CoA (R08095, EC 2.3.1.16). Catalysed by acetyl-CoA acyltransferase: L1F33_02215, L1F33_05640.
cis-2-Methyl-5-isopropylhexa-2,5-dienoyl-CoA => 3-Hydroxy-2,6-dimethyl-5-methylene-heptanoyl-CoA. cis-2-Methyl-5-isopropylhexa-2,5-dienoyl-CoA + H2O <=> 3-Hydroxy-2,6-dimethyl-5-methylene-heptanoyl-CoA (R06411, EC 4.2.1.17). Catalysed by enoyl-CoA hydratase: L1F33_13915.
trans-2-Methyl-5-isopropylhexa-2,5-dienoyl-CoA => 3-Hydroxy-2,6-dimethyl-5-methylene-heptanoyl-CoA. trans-2-Methyl-5-isopropylhexa-2,5-dienoyl-CoA + H2O <=> 3-Hydroxy-2,6-dimethyl-5-methylene-heptanoyl-CoA (R06412, EC 4.2.1.17). Catalysed by enoyl-CoA hydratase: L1F33_13915.
